EMBL GEMs Lysinibacillus sinduriensis BLB 1 JCM 15800: Folate Metabolism
Organism: Lysinibacillus sinduriensis BLB 1 JCM 15800
11 reactions and 9 genes.
The model file names no subsystems; reactions are grouped by the subsystem or pathway that their identifiers have in BiGG, VMH, KEGG or MetaCyc, so a group may be only a fragment of its pathway.

- 2-Amino-4-hydroxy-6-(erythro-1,2,3-trihydroxypropyl)dihydropteridine triphosphate + 3 H2O -> Dihydroneopterin + 2 H+ + 3 Phosphate in the cytosol. Alkaline phosphatase  Dihydroneopterin (EC 3.1.3.1), encoded by WP_036200394.1.
- Glycolaldehyde + H2O + NAD+ -> Glycolate + 2 H+ + NADH in the cytosol. Glycolaldehyde dehydrogenase (EC 1.2.1.21), encoded by WP_036197987.1 or WP_052129915.1.
- ATP + 2 Amino 4 hydroxy 6 hydroxymethyl 7 8 dihydropteridine -> AMP + H+ + 2 Amino 4 hydroxy 6 hydroxymethyl 7 8 dihydropteridine diphosphate in the cytosol. 2-amino-4-hydroxy-6-hydroxymethyldihydropteridine diphosphokinase, encoded by WP_036197813.1.
- 4-Aminobenzoate + 2 Amino 4 hydroxy 6 hydroxymethyl 7 8 dihydropteridine diphosphate -> Dihydropteroate + Diphosphate in the cytosol. Dihydropteroate synthase (EC 2.5.1.15), encoded by WP_036197817.1.
- 5,10-Methylenetetrahydrofolate + NADP+ <-> 5,10-Methenyltetrahydrofolate + NADPH in the cytosol. Methylenetetrahydrofolate dehydrogenase (NADP) (EC 1.5.1.5), encoded by WP_036202049.1.
- H2O + 5,10-Methenyltetrahydrofolate <-> 10-Formyltetrahydrofolate + H+ in the cytosol. Methenyltetrahydrofolate cyclohydrolase (EC 3.5.4.9), encoded by WP_036202049.1.
- 10-Formyltetrahydrofolate + H2O -> Formate + H+ + 5,6,7,8-Tetrahydrofolate in the cytosol. Formyltetrahydrofolate deformylase (EC 3.5.1.10), encoded by WP_036201370.1.
- ATP + Formate + 5,6,7,8-Tetrahydrofolate -> 10-Formyltetrahydrofolate + ADP + Phosphate in the cytosol. Formate-tetrahydrofolate ligase (EC 6.3.4.3), encoded by WP_036202049.1.
- 2 H+ + 5,10-Methylenetetrahydrofolate + NADPH -> 5-Methyltetrahydrofolate + NADP+ in the cytosol. 5 10 methylenetetrahydrofolatereductase  NADPH (EC 1.5.1.20), encoded by WP_036198304.1.
- 7,8-Dihydrofolate + NADP+ <-> NADPH + Folate in the cytosol. Dihydrofolate reductase, encoded by WP_036197316.1.
- NADPH + Folate -> 7,8-Dihydrofolate + NADP+ in the cytosol. Folate reductase (EC 1.5.1.3), encoded by WP_036197316.1.